L-serine biosynthesis in Nonomuraea phyllanthi

Class: Amino-acid biosynthesis. Proteins placed by automatic annotation (unreviewed entries).

Sub-pathway: L-serine from 3-phospho-D-glycerate
Step 1 of 3: phosphoglycerate dehydrogenase (EC 1.1.1.95); 2-oxoglutarate reductase (EC 1.1.1.399). Genes: FH608_020845 (A0A5C4WFP0)
  (2R)-3-phosphoglycerate + NAD(+) = 3-phosphooxypyruvate + NADH + H(+) [RHEA:12641]
  (R)-2-hydroxyglutarate + NAD(+) = 2-oxoglutarate + NADH + H(+) [RHEA:49612]
Step 2 of 3: phosphoserine transaminase (EC 2.6.1.52). Genes: serC (FH608_042890, A0A5C4VGA8)
  O-phospho-L-serine + 2-oxoglutarate = 3-phosphooxypyruvate + L-glutamate [RHEA:14329]
  4-(phosphooxy)-L-threonine + 2-oxoglutarate = (R)-3-hydroxy-2-oxo-4-phosphooxybutanoate + L-glutamate [RHEA:16573]
Step 3 of 3: phosphoserine phosphatase (EC 3.1.3.3). Genes: serB (FH608_036040, A0A5C4VW16)
  O-phospho-L-serine + H2O = L-serine + phosphate [RHEA:21208]
  O-phospho-D-serine + H2O = D-serine + phosphate [RHEA:24873]
